Organism: Tessaracoccus oleiagri. Proteins placed by automatic annotation (unreviewed entries).

Sub-pathway: GMP from XMP (L-Gln route)
Step 1 of 1: GMP synthase (glutamine-hydrolyzing) (EC 6.3.5.2). Genes: guaA (SAMN04488242_1336, A0A1G9JMB6)
  XMP + L-glutamine + ATP + H2O = GMP + L-glutamate + AMP + diphosphate + 2 H(+) [RHEA:11680]

Pathway: GMP biosynthesis (purine metabolism) in Tessaracoccus oleiagri.
